A KEGG organism pathway
Organism: Paenimyroides ceti (Prokaryotes > Bacteria > Bacteroidota > Paenimyroides)
Projected from a reference pathway through KEGG orthologs, so not all of it need apply to this organism.
Only part of this genome's gene assignments is listed here.

## Reactions
L-Glutamate => L-Glutamyl-tRNA(Glu). tRNA(Glu) + L-Glutamate + ATP <=> L-Glutamyl-tRNA(Glu) + Diphosphate + AMP (R05578, EC 6.1.1.17). Catalysed by glutamyl-tRNA synthetase: gltX (ACKVMI_10425).
L-Glutamyl-tRNA(Glu) => (S)-4-Amino-5-oxopentanoate. L-Glutamyl-tRNA(Glu) + NADPH + H+ <=> (S)-4-Amino-5-oxopentanoate + tRNA(Glu) + NADP+ (R04109, EC 1.2.1.70). Catalysed by glutamyl-tRNA reductase: hemA (ACKVMI_12245).
5-Aminolevulinate => Porphobilinogen. 2 5-Aminolevulinate <=> Porphobilinogen + 2 H2O (R00036, EC 4.2.1.24). Catalysed by porphobilinogen synthase: hemB (ACKVMI_12215).
Uroporphyrinogen III => Coproporphyrinogen III. Uroporphyrinogen III <=> Coproporphyrinogen III + 4 CO2 (R03197, EC 4.1.1.37). Catalysed by uroporphyrinogen decarboxylase: hemE (ACKVMI_12230).
Uroporphyrinogen I => Coproporphyrinogen I. Uroporphyrinogen I <=> Coproporphyrinogen I + 4 CO2 (R04972, EC 4.1.1.37). Catalysed by uroporphyrinogen decarboxylase: hemE.

The pathway described above: Porphyrin metabolism - Paenimyroides ceti
KEGG pathway pcet00860
Class: Metabolism > Metabolism of cofactors and vitamins

Porphyrins are a group of chemical compounds with the backbone ring structure consisting of four linked pyrrole units. Metal complexes of porphyrins, as well as those of corrinoids with the one-carbon shorter ring structure, play important biological roles. They include iron-containing heme, magnesium-containing chlorophyll, nickel-containing coenzyme F430 and cobalt-containing cobamide (such as vitamin B12 coenzyme) as shown in this map.
